Glycogen biosynthesis in Naematelia encephala

Class: Glycan biosynthesis. Proteins placed by automatic annotation (unreviewed entries).

Member: glycogen(starch) synthase (EC 2.4.1.11). Genes: BCR39DRAFT_466237 (A0A1Y2B849)
  [(1->4)-alpha-D-glucosyl](n) + UDP-alpha-D-glucose = [(1->4)-alpha-D-glucosyl](n+1) + UDP + H(+) [RHEA:18549]
Other members. Genes: BCR39DRAFT_583172 (A0A1Y2BE66)
